Menaquinone biosynthesis in Jhaorihella thermophila

Class: Quinol/quinone metabolism. Proteins placed by automatic annotation (unreviewed entries).

Sub-pathway: menaquinol from 1,4-dihydroxy-2-naphthoate
Step 2 of 2: demethylmenaquinone methyltransferase (EC 2.1.1.163); 2-methoxy-6-polyprenyl-1,4-benzoquinol methylase (EC 2.1.1.201). Genes: ubiE (SAMN05421751_103145, A0A1H5U0W3)
  a 2-demethylmenaquinol + S-adenosyl-L-methionine = a menaquinol + S-adenosyl-L-homocysteine + H(+) [RHEA:42640]
  a 2-methoxy-6-(all-trans-polyprenyl)benzene-1,4-diol + S-adenosyl-L-methionine = a 5-methoxy-2-methyl-3-(all-trans-polyprenyl)benzene-1,4-diol + S-adenosyl-L-homocysteine + H(+) [RHEA:28286]
